7-cyano-7-deazaguanine biosynthesis in Tepidiforma thermophila

Class: Purine metabolism. Proteins placed by automatic annotation (unreviewed entries).

Member: 6-carboxytetrahydropterin synthase (EC 4.1.2.50). Genes: A9A59_1137 (A0A2A9HFL6), A9A59_1582 (A0A2A9HGA1)
  7,8-dihydroneopterin 3'-triphosphate + H2O = 6-carboxy-5,6,7,8-tetrahydropterin + triphosphate + acetaldehyde + 2 H(+) [RHEA:27966]
Member: 7-carboxy-7-deazaguanine synthase (EC 4.3.99.3). Genes: queE (A9A59_0884, A0A2A9HEW3)
  6-carboxy-5,6,7,8-tetrahydropterin + H(+) = 7-carboxy-7-carbaguanine + NH4(+) [RHEA:27974]
Member: 7-cyano-7-deazaguanine synthase (EC 6.3.4.20). Genes: queC (A9A59_0885, A0A2A9HE94)
  7-carboxy-7-carbaguanine + NH4(+) + 2 ATP = 7-cyano-7-carbaguanine + 2 AMP + 2 diphosphate + 2 H(+) [RHEA:27982]
